Cell cycle > cytokinesis > phragmoplast disassembly
Arabidopsis thaliana, MapMan bin assignment (Mercator4 X4, Ensembl Plants 39)

Identifier: 13.4.4
Parent bin: Cell cycle > cytokinesis
Child terms with annotated genes: Cell cycle > cytokinesis > phragmoplast disassembly > NACK-PQR signalling pathway (10); Cell cycle > cytokinesis > phragmoplast disassembly > Katanin ATP-dependent microtubule severing complex (4)

Cell cycle > cytokinesis > phragmoplast disassembly > NACK-PQR signalling pathway (10):
MEK1, MKK2, MPK10, MPK11, MPK12, MPK5, NP1, NP2, NP3, TES

Cell cycle > cytokinesis > phragmoplast disassembly > Katanin ATP-dependent microtubule severing complex (4):
- AT5G08390 (Transducin/WD40 repeat-like superfamily protein)
- AT5G23430 (Transducin/WD40 repeat-like superfamily protein)
- DWA3 (Transducin/WD40 repeat-like superfamily protein)
- AT1G11160 (Transducin/WD40 repeat-like superfamily protein)
